phaeogem Undaria pinnatifida: homocysteine and cysteine interconversion
Organism: Undaria pinnatifida
4 reactions and 11 genes.

1. Beta-cystathionase (CYSTATHIONINE-BETA-LYASE-RXN)
   L-cystathionine + H2O → L-homocysteine + pyruvate + ammonium  (cytosol)
   Genes: (UNPIN0139CG0090 and UNPIN1796CG0010) or (UNPIN0138CG0100) or (UNPIN0354CG0010)

2. CYSTATHIONINE-BETA-SYNTHASE-RXN
   L-serine + L-homocysteine ⇌ L-cystathionine + H2O  (cytosol)
   Genes: (predicted_P_lacustris_contig1475_3240_1_vs_LG16) or (predicted_Ecto_sp3_F_contig9739_17806_1_vs_LG16) or (predicted_Ecto_sp5_F_contig3247_8371_1_vs_LG16) or (predicted_F_mitchelliae_contig4473_11139_1_vs_LG16)

3. 4-O-succinyl-L-homoserine:L-cysteine S-(3-amino-3-carboxypropyl)transferase (O-SUCCHOMOSERLYASE-RXN)
   O-succinyl-L-homoserine + L-cysteine ⇌ L-cystathionine + succinate + H+  (cytosol)
   Genes: (UNPIN0139CG0090 and UNPIN1796CG0010) or (UNPIN0008CG0340) or (UNPIN0253CG0040)

4. cystathionine gamma-lyase (RXN-15130)
   L-cystathionine + H2O → ammonium + L-cysteine + 2-oxobutanoate  (cytosol)
   Genes: (UNPIN0253CG0040) or (UNPIN0068CG0130) or (UNPIN0008CG0340) or (UNPIN0139CG0090 and UNPIN1796CG0010)